Cobalamin transport and metabolism - Pseudolabrys taiwanensis
KEGG pathway ptaw04980
Organism: Pseudolabrys taiwanensis (Prokaryotes > Bacteria > Alphaproteobacteria > Pseudolabrys)
Genes are placed on KEGG's reference pathway by orthology. The organism may not use every step.
Class: Organismal Systems > Digestive system

Interactions and regulation (reference wiring, genes placed by orthology):
* DW352_22340 [MMAB] activates Cob(II)alamin by binding.
* Cobamide coenzyme activates DW352_10185 [MUT]/DW352_10190 [MUT].
* Cobamide coenzyme binds DW352_10220 [MMAA].
* DW352_10220 [MMAA] binds DW352_10185 [MUT]/DW352_10190 [MUT].

Genes:
* DW352_22340: cob(I)yrinic acid a,c-diamide adenosyltransferase [K00798; EC 2.5.1.17]
* DW352_10220: methylmalonyl Co-A mutase-associated GTPase MeaB [K07588; EC 3.6.5.-]
* DW352_10185: methylmalonyl-CoA mutase [K01847; EC 5.4.99.2]
* DW352_10190: methylmalonyl-CoA mutase [K01847; EC 5.4.99.2]
* DW352_23570: methionine synthase [K00548; EC 2.1.1.13]
